# Lipoic acid metabolism - Variovorax paradoxus B4
KEGG pathway vpd00785
Organism: Variovorax paradoxus B4 (Prokaryotes > Bacteria > Betaproteobacteria > Variovorax)
Projected from a reference pathway through KEGG orthologs, so not all of it need apply to this organism.
Class: Metabolism > Metabolism of cofactors and vitamins

Pyruvate oxidation, pyruvate => acetyl-CoA (module M00307, complete in this genome)
1. Pyruvate + Thiamin diphosphate => 2-(alpha-Hydroxyethyl)thiamine diphosphate. Pyruvate + Thiamin diphosphate <=> 2-(alpha-Hydroxyethyl)thiamine diphosphate + CO2 (R00014, EC 1.2.4.1). Catalysed by pyruvate dehydrogenase E1 component: pdhA (VAPA_1c23400), VAPA_1c53400.
2. 2-(alpha-Hydroxyethyl)thiamine diphosphate + Enzyme N6-(lipoyl)lysine <=> [Dihydrolipoyllysine-residue acetyltransferase] S-acetyldihydrolipoyllysine + Thiamin diphosphate (R03270, EC 1.2.4.1). Catalysed by pyruvate dehydrogenase E1 component: pdhA, VAPA_1c53400.
3. [Dihydrolipoyllysine-residue acetyltransferase] S-acetyldihydrolipoyllysine => Acetyl-CoA + Enzyme N6-(dihydrolipoyl)lysine. Acetyl-CoA + Enzyme N6-(dihydrolipoyl)lysine <=> CoA + [Dihydrolipoyllysine-residue acetyltransferase] S-acetyldihydrolipoyllysine (R02569, EC 2.3.1.12). Catalysed by pyruvate dehydrogenase E2 component (dihydrolipoyllysine-residue acetyltransferase): pdhB (VAPA_1c23410), VAPA_2c04120.
Alternative to steps 1-3: Pyruvate => Acetyl-CoA. Pyruvate + CoA + NAD+ <=> Acetyl-CoA + CO2 + NADH + H+ (R00209, EC 1.2.1.104). Catalysed by pyruvate dehydrogenase E1 component: pdhA, VAPA_1c53400; dihydrolipoyl dehydrogenase: pdhL (VAPA_1c23430), odhL (VAPA_1c23530); pyruvate dehydrogenase E2 component (dihydrolipoyllysine-residue acetyltransferase): pdhB, VAPA_2c04120.
4. Enzyme N6-(dihydrolipoyl)lysine <=> Enzyme N6-(lipoyl)lysine. Enzyme N6-(dihydrolipoyl)lysine + NAD+ <=> Enzyme N6-(lipoyl)lysine + NADH + H+ (R07618, EC 1.8.1.4). Catalysed by dihydrolipoyl dehydrogenase: pdhL, odhL.

Lipoic acid biosynthesis, plants and bacteria, octanoyl-ACP => dihydrolipoyl-E2/H (module M00881, complete in this genome)
1. Octanoyl-[acp] => [Lipoyl-carrier protein E2]-N6-octanoyl-L-lysine. Octanoyl-[acp] + Lipoyl-carrier protein E2 <=> [Lipoyl-carrier protein E2]-N6-octanoyl-L-lysine + Acyl-carrier protein (R12427, EC 2.3.1.181). Catalysed by lipoyl(octanoyl) transferase: lipB (VAPA_1c50630).
2. [Lipoyl-carrier protein E2]-N6-octanoyl-L-lysine => Enzyme N6-(dihydrolipoyl)lysine. [Lipoyl-carrier protein E2]-N6-octanoyl-L-lysine + [Fe-S] cluster scaffold protein carrying a [4Fe-4S]2+ cluster + 2 S-Adenosyl-L-methionine + 2 Reduced [2Fe-2S] ferredoxin + 8 H+ <=> Enzyme N6-(dihydrolipoyl)lysine + [Fe-S] cluster scaffold protein + 2 Hydrogen sulfide + 4 Fe2+ + 2 L-Methionine + 2 5'-Deoxyadenosine + 2 Oxidized [2Fe-2S] ferredoxin (R12423, EC 2.8.1.8). Catalysed by lipoyl synthase: lipA (VAPA_1c50640).
3. From the substrate of step 1: Octanoyl-[acp] => [Glycine cleavage system H]-N6-octanoyl-L-lysine. Octanoyl-[acp] + Glycine cleavage system H <=> [Glycine cleavage system H]-N6-octanoyl-L-lysine + Acyl-carrier protein (R12428, EC 2.3.1.181). Catalysed by lipoyl(octanoyl) transferase: lipB.
4. [Glycine cleavage system H]-N6-octanoyl-L-lysine => Dihydrolipoylprotein. [Glycine cleavage system H]-N6-octanoyl-L-lysine + [Fe-S] cluster scaffold protein carrying a [4Fe-4S]2+ cluster + 2 S-Adenosyl-L-methionine + 2 Reduced [2Fe-2S] ferredoxin + 8 H+ <=> Dihydrolipoylprotein + [Fe-S] cluster scaffold protein + 2 Hydrogen sulfide + 4 Fe2+ + 2 L-Methionine + 2 5'-Deoxyadenosine + 2 Oxidized [2Fe-2S] ferredoxin (R12424, EC 2.8.1.8). Catalysed by lipoyl synthase: lipA.

Glycine cleavage system (module M00621, complete in this genome)
1. Glycine + Lipoylprotein <=> [Protein]-S8-aminomethyldihydrolipoyllysine + CO2 (R03425, EC 1.4.4.2). Catalysed by glycine cleavage system P protein (glycine dehydrogenase): gcvP (VAPA_1c34100).
2. [Protein]-S8-aminomethyldihydrolipoyllysine + Tetrahydrofolate <=> Dihydrolipoylprotein + 5,10-Methylenetetrahydrofolate + Ammonia (R04125, EC 2.1.2.10). Catalysed by glycine cleavage system T protein (aminomethyltransferase): gcvT (VAPA_1c34080).
3. Dihydrolipoylprotein <=> Lipoylprotein. Dihydrolipoylprotein + NAD+ <=> Lipoylprotein + NADH + H+ (R03815, EC 1.8.1.4). Catalysed by dihydrolipoyl dehydrogenase: pdhL, odhL.
4. From the substrate of step 2: Glycine + Tetrahydrofolate => Ammonia + 5,10-Methylenetetrahydrofolate. Glycine + Tetrahydrofolate + NAD+ <=> 5,10-Methylenetetrahydrofolate + Ammonia + CO2 + NADH + H+ (R01221, EC 1.4.1.27). Catalysed by glycine cleavage system P protein (glycine dehydrogenase): gcvP; dihydrolipoyl dehydrogenase: pdhL, odhL; glycine cleavage system T protein (aminomethyltransferase): gcvT; glycine cleavage system H protein: gcvH (VAPA_1c34090).

Further reactions
Links Enzyme N6-(dihydrolipoyl)lysine + 2-Methylpropanoyl-CoA and [Dihydrolipoyllysine-residue (2-methylpropanoyl)transferase] S-(2-methylpropanoyl)dihydrolipoyllysine. 2-Methylpropanoyl-CoA + Enzyme N6-(dihydrolipoyl)lysine <=> CoA + [Dihydrolipoyllysine-residue (2-methylpropanoyl)transferase] S-(2-methylpropanoyl)dihydrolipoyllysine (R02662, EC 2.3.1.168). Catalysed by 2-oxoisovalerate dehydrogenase E2 component (dihydrolipoyl transacylase): bkdB (VAPA_1c10780).
Links Enzyme N6-(dihydrolipoyl)lysine + (S)-2-Methylbutanoyl-CoA and [Dihydrolipoyllysine-residue (2-methylpropanoyl)transferase] S-(2-methylbutanoyl)dihydrolipoyllysine. (S)-2-Methylbutanoyl-CoA + Enzyme N6-(dihydrolipoyl)lysine <=> CoA + [Dihydrolipoyllysine-residue (2-methylpropanoyl)transferase] S-(2-methylbutanoyl)dihydrolipoyllysine (R03174, EC 2.3.1.168). Catalysed by 2-oxoisovalerate dehydrogenase E2 component (dihydrolipoyl transacylase): bkdB.
Links Enzyme N6-(dihydrolipoyl)lysine + 3-Methylbutanoyl-CoA and [Dihydrolipoyllysine-residue (2-methylpropanoyl)transferase] S-(3-methylbutanoyl)dihydrolipoyllysine. 3-Methylbutanoyl-CoA + Enzyme N6-(dihydrolipoyl)lysine <=> CoA + [Dihydrolipoyllysine-residue (2-methylpropanoyl)transferase] S-(3-methylbutanoyl)dihydrolipoyllysine (R04097, EC 2.3.1.168). Catalysed by 2-oxoisovalerate dehydrogenase E2 component (dihydrolipoyl transacylase): bkdB.
2-Oxoglutarate + Thiamin diphosphate => 3-Carboxy-1-hydroxypropyl-ThPP. 2-Oxoglutarate + Thiamin diphosphate <=> 3-Carboxy-1-hydroxypropyl-ThPP + CO2 (R00621, EC 1.2.4.2). Catalysed by 2-oxoglutarate dehydrogenase E1 component: odhA (VAPA_1c23510).
3-Carboxy-1-hydroxypropyl-ThPP + Enzyme N6-(lipoyl)lysine <=> [Dihydrolipoyllysine-residue succinyltransferase] S-succinyldihydrolipoyllysine + Thiamin diphosphate (R03316, EC 1.2.4.2). Catalysed by 2-oxoglutarate dehydrogenase E1 component: odhA.
Links Thiamin diphosphate + 3-Methyl-2-oxobutanoic acid and 2-Methyl-1-hydroxypropyl-ThPP. 3-Methyl-2-oxobutanoic acid + Thiamin diphosphate <=> 2-Methyl-1-hydroxypropyl-ThPP + CO2 (R07599, EC 1.2.4.4). Catalysed by 2-oxoisovalerate dehydrogenase E1 component subunit alpha: bkdA1 (VAPA_1c10760); 2-oxoisovalerate dehydrogenase E1 component subunit beta: bkdA2 (VAPA_1c10770).
Links 2-Methyl-1-hydroxypropyl-ThPP + Enzyme N6-(lipoyl)lysine and Thiamin diphosphate + [Dihydrolipoyllysine-residue (2-methylpropanoyl)transferase] S-(2-methylpropanoyl)dihydrolipoyllysine. 2-Methyl-1-hydroxypropyl-ThPP + Enzyme N6-(lipoyl)lysine <=> [Dihydrolipoyllysine-residue (2-methylpropanoyl)transferase] S-(2-methylpropanoyl)dihydrolipoyllysine + Thiamin diphosphate (R07600, EC 1.2.4.4). Catalysed by 2-oxoisovalerate dehydrogenase E1 component subunit alpha: bkdA1; 2-oxoisovalerate dehydrogenase E1 component subunit beta: bkdA2.
Links Thiamin diphosphate + 4-Methyl-2-oxopentanoate and 3-Methyl-1-hydroxybutyl-ThPP. 4-Methyl-2-oxopentanoate + Thiamin diphosphate <=> 3-Methyl-1-hydroxybutyl-ThPP + CO2 (R07601, EC 1.2.4.4). Catalysed by 2-oxoisovalerate dehydrogenase E1 component subunit alpha: bkdA1; 2-oxoisovalerate dehydrogenase E1 component subunit beta: bkdA2.
Links 3-Methyl-1-hydroxybutyl-ThPP + Enzyme N6-(lipoyl)lysine and Thiamin diphosphate + [Dihydrolipoyllysine-residue (2-methylpropanoyl)transferase] S-(3-methylbutanoyl)dihydrolipoyllysine. 3-Methyl-1-hydroxybutyl-ThPP + Enzyme N6-(lipoyl)lysine <=> [Dihydrolipoyllysine-residue (2-methylpropanoyl)transferase] S-(3-methylbutanoyl)dihydrolipoyllysine + Thiamin diphosphate (R07602, EC 1.2.4.4). Catalysed by 2-oxoisovalerate dehydrogenase E1 component subunit alpha: bkdA1; 2-oxoisovalerate dehydrogenase E1 component subunit beta: bkdA2.
Links Thiamin diphosphate + (S)-3-Methyl-2-oxopentanoic acid and 2-Methyl-1-hydroxybutyl-ThPP. (S)-3-Methyl-2-oxopentanoic acid + Thiamin diphosphate <=> 2-Methyl-1-hydroxybutyl-ThPP + CO2 (R07603, EC 1.2.4.4). Catalysed by 2-oxoisovalerate dehydrogenase E1 component subunit alpha: bkdA1; 2-oxoisovalerate dehydrogenase E1 component subunit beta: bkdA2.
Links 2-Methyl-1-hydroxybutyl-ThPP + Enzyme N6-(lipoyl)lysine and Thiamin diphosphate + [Dihydrolipoyllysine-residue (2-methylpropanoyl)transferase] S-(2-methylbutanoyl)dihydrolipoyllysine. 2-Methyl-1-hydroxybutyl-ThPP + Enzyme N6-(lipoyl)lysine <=> [Dihydrolipoyllysine-residue (2-methylpropanoyl)transferase] S-(2-methylbutanoyl)dihydrolipoyllysine + Thiamin diphosphate (R07604, EC 1.2.4.4). Catalysed by 2-oxoisovalerate dehydrogenase E1 component subunit alpha: bkdA1; 2-oxoisovalerate dehydrogenase E1 component subunit beta: bkdA2.
[Dihydrolipoyllysine-residue succinyltransferase] S-glutaryldihydrolipoyllysine => Enzyme N6-(dihydrolipoyl)lysine + Glutaryl-CoA. Glutaryl-CoA + Enzyme N6-(dihydrolipoyl)lysine <=> CoA + [Dihydrolipoyllysine-residue succinyltransferase] S-glutaryldihydrolipoyllysine (R02571, EC 2.3.1.61). Catalysed by 2-oxoglutarate dehydrogenase E2 component (dihydrolipoamide succinyltransferase): odhB (VAPA_1c23520).
[Dihydrolipoyllysine-residue succinyltransferase] S-succinyldihydrolipoyllysine => Succinyl-CoA + Enzyme N6-(dihydrolipoyl)lysine. Succinyl-CoA + Enzyme N6-(dihydrolipoyl)lysine <=> CoA + [Dihydrolipoyllysine-residue succinyltransferase] S-succinyldihydrolipoyllysine (R02570, EC 2.3.1.61). Catalysed by 2-oxoglutarate dehydrogenase E2 component (dihydrolipoamide succinyltransferase): odhB.

Modules complete in this genome
Glycine cleavage system (M00621)
Pyruvate oxidation, pyruvate => acetyl-CoA (M00307)
Lipoic acid biosynthesis, plants and bacteria, octanoyl-ACP => dihydrolipoyl-E2/H (M00881)
